Klebsiella pneumoniae FDAARGOS_446
==================================

Carbohydrate-active enzymes of this genome, by CAZy family (locus or protein name [GenBank protein]).
Taxonomy ID: 573
Lineage: cellular organisms; Bacteria; Pseudomonadati; Pseudomonadota; Gammaproteobacteria; Enterobacterales; Enterobacteriaceae; Klebsiella; complex; Klebsiella pneumoniae
Glycoside Hydrolases (GH) in 70 proteins; GlycosylTransferases (GT) in 43 proteins; Polysaccharide Lyases (PL) in 1 proteins; Carbohydrate Esterases (CE) in 5 proteins; Carbohydrate-Binding Modules (CBM) in 13 proteins

GH1 (8): CRN69_18040 [ATM66459.1]; CRN69_15525 [ATM65997.1]; CRN69_17150 [ATM66292.1]; CRN69_10700 [ATM65132.1]; CRN69_17060 [ATM66276.1]; CRN69_04310 [ATM63936.1]; CRN69_14245 [ATM65760.1]; CRN69_18455 [ATM66537.1]
GH2 (1): CRN69_08525 (LacZ) [ATM64719.1]
GH3 (2): CRN69_05845 [ATM64215.1]; CRN69_14205 [ATM65752.1]
GH4 (7): CRN69_22470 [ATM67282.1]; CRN69_22845 [ATM67352.1]; CRN69_25065 [ATM67740.1]; CRN69_08965 [ATM64802.1]; CRN69_25780 [ATM68327.1]; CRN69_06520 [ATM64341.1]; CRN69_06980 [ATM64427.1]
GH5+CBM35 (1): CRN69_17155 [ATM66293.1]
GH8 (2): CRN69_21750 [ATM67152.1]; CRN69_21790 [ATM67159.1]
GH13 (4): CRN69_13185 [ATM65572.1]; CRN69_10035 [ATM65006.1]; CRN69_22055 [ATM67205.1]; CRN69_25790 (TreC) [ATM67873.1]
GH18 (1): CRN69_06305 [ATM64300.1]
GH23 (6): CRN69_26870 [ATM68337.1]; CRN69_24740 [ATM67684.1]; CRN69_12560 [ATM65458.1]; CRN69_18800 [ATM66604.1]; CRN69_07285 [ATM64487.1]; CRN69_15820 [ATM66054.1]
GH23+CBM50+CBM50 (1): CRN69_00950 [ATM63325.1]
GH24 (4): CRN69_07190 [ATM64468.1]; CRN69_04560 [ATM63983.1]; CRN69_16450 [ATM66170.1]; CRN69_09320 [ATM68206.1]
GH31 (2): CRN69_04340 [ATM63941.1]; CRN69_22480 [ATM67284.1]
GH32 (2): CRN69_18100 [ATM68273.1]; CRN69_02495 [ATM63614.1]
GH33 (1): CRN69_08640 [ATM64741.1]
GH36 (1): CRN69_23435 [ATM67461.1]
GH37 (2): CRN69_21685 (TreF) [ATM67139.1]; CRN69_12550 (TreA) [ATM65456.1]
GH42 (1): CRN69_02050 [ATM63531.1]
GH43 (1): CRN69_00355 [ATM63221.1]
GH43+CBM91 (2): CRN69_19230 [ATM66682.1]; CRN69_26155 [ATM67937.1]
GH53 (1): CRN69_02045 [ATM63530.1]
GH77 (1): CRN69_21250 [ATM67055.1]
GH78 (2): CRN69_09960 [ATM64991.1]; CRN69_10305 [ATM65058.1]
GH102 (1): CRN69_17670 [ATM66389.1]
GH103 (1): CRN69_16975 [ATM66259.1]
GH104 (1): CRN69_16170 [ATM66117.1]
GH105 (1): CRN69_13020 [ATM65543.1]
GH186 (2): CRN69_05630 (MdoG) [ATM64175.1]; CRN69_10610 (MdoD) [ATM65114.1]
GHnc (6): CRN69_19055 [ATM66651.1]; CRN69_13390 [ATM65608.1]; CRN69_22045 [ATM67203.1]; CRN69_29555 [ATM68716.1]; CRN69_29095 [ATM68637.1]; CRN69_05800 [ATM68179.1]
GT2 (12): CRN69_21570 [ATM67118.1]; CRN69_21760 (BcsA) [ATM67153.1]; CRN69_22185 [ATM67231.1]; CRN69_21810 (BcsA) [ATM67163.1]; CRN69_13825 [ATM65685.1]; CRN69_13925 [ATM65704.1]; CRN69_05635 [ATM64176.1]; CRN69_22260 [ATM67244.1]; CRN69_13845 [ATM65689.1]; CRN69_25120 (PgaC) [ATM67750.1]; CRN69_22250 [ATM67242.1]; CRN69_13835 [ATM65687.1]
GT4 (4): CRN69_22245 [ATM67241.1]; CRN69_22240 [ATM67240.1]; CRN69_13930 [ATM65705.1]; CRN69_13840 [ATM65688.1]
GT5 (1): CRN69_21305 [ATM67066.1]
GT9 (5): CRN69_06195 [ATM64279.1]; CRN69_22210 [ATM67236.1]; CRN69_22225 (fragment) [ATM68303.1]; CRN69_22205 [ATM67235.1]; CRN69_22235 (RfaQ) [ATM67239.1]
GT19 (1): CRN69_00795 [ATM63304.1]
GT20 (1): CRN69_13035 [ATM65546.1]
GT26 (1): CRN69_23925 [ATM67548.1]
GT28 (1): CRN69_00255 (MurG) [ATM63201.1]
GT30 (1): CRN69_22255 [ATM67243.1]
GT35 (2): CRN69_21300 [ATM67065.1]; CRN69_21255 [ATM67056.1]
GT51 (4): CRN69_21155 [ATM67037.1]; CRN69_20270 [ATM66877.1]; CRN69_00635 (MrcB) [ATM63274.1]; CRN69_15650 [ATM66022.1]
GT56 (1): CRN69_23915 [ATM67546.1]
GT73 (1): CRN69_22215 [ATM67237.1]
GT83 (1): CRN69_21555 [ATM67115.1]
GT111+GT8 (1): CRN69_13855 [ATM65691.1]
GT119 (2): CRN69_00250 [ATM63200.1]; CRN69_03365 [ATM63776.1]
GT120 (1): CRN69_23920 [ATM67547.1]
GT121 (1): CRN69_22220 [ATM68302.1]
GT122 (1): CRN69_13910 [ATM65701.1]
PL22 (1): CRN69_18125 [ATM66475.1]
CE4 (1): CRN69_09745 [ATM64950.1]
CE4+GH153 (1): CRN69_25125 (PgaB) [ATM68324.1]
CE8 (1): CRN69_03995 [ATM63875.1]
CE9 (1): CRN69_03535 [ATM63800.1]
CE11 (1): CRN69_00285 (LpxC) [ATM63207.1]
CBM34+GH13 (1): CRN69_01600 [ATM63444.1]
CBM41+CBM48+GH13 (1): CRN69_00615 [ATM63271.1]
CBM48+GH13 (2): CRN69_21320 [ATM67069.1]; CRN69_21315 [ATM67068.1]
CBM50 (4): CRN69_18380 [ATM66522.1]; CRN69_17335 [ATM66328.1]; CRN69_12930 [ATM65525.1]; CRN69_09405 [ATM64885.1]